Galactose metabolism - Listeria monocytogenes L312 (serotype 4b)
KEGG pathway lmol00052
Organism: Listeria monocytogenes L312 (serotype 4b) (Prokaryotes > Bacteria > Bacilli > Listeria)
Projected from a reference pathway through KEGG orthologs, so not all of it need apply to this organism.
Class: Metabolism > Carbohydrate metabolism

Galactose degradation, Leloir pathway, galactose => alpha-D-glucose-1P (module M00632, partly present):
1. D-Galactose <=> alpha-D-Galactose (R10619, EC 5.1.3.3). Catalysed by aldose 1-epimerase: mro (LMOL312_2436).
2. alpha-D-Galactose => alpha-D-Galactose 1-phosphate. Reaction R01092. No gene is listed for this step.
3. alpha-D-Galactose 1-phosphate + UDP-glucose <=> UDP-alpha-D-galactose + D-Glucose 1-phosphate. Reaction R00955. No gene is listed for this step.
4. UDP-alpha-D-galactose <=> UDP-glucose. UDP-glucose <=> UDP-alpha-D-galactose (R00291, EC 5.1.3.2). Catalysed by UDP-glucose 4-epimerase: galE (LMOL312_2437).

Further reactions:
* D-Tagatose 6-phosphate <=> D-Tagatose 1,6-bisphosphate. D-Tagatose 6-phosphate + ATP <=> D-Tagatose 1,6-bisphosphate + ADP (R03236, EC 2.7.1.11). Catalysed by 6-phosphofructokinase 1: pfk (LMOL312_1571).
* D-Tagatose 1,6-bisphosphate <=> Glycerone phosphate + D-Glyceraldehyde 3-phosphate (R01069, EC 4.1.2.40). Catalysed by tagatose 1,6-diphosphate aldolase: lacD (LMOL312_0547).
* D-Tagatose 6-phosphate <=> D-Tagatose 1,6-bisphosphate. CTP + D-Tagatose 6-phosphate <=> CDP + D-Tagatose 1,6-bisphosphate (R03237, EC 2.7.1.11). Catalysed by 6-phosphofructokinase 1: pfk.
* D-Tagatose 6-phosphate <=> D-Tagatose 1,6-bisphosphate. UTP + D-Tagatose 6-phosphate <=> UDP + D-Tagatose 1,6-bisphosphate (R03238, EC 2.7.1.11). Catalysed by 6-phosphofructokinase 1: pfk.
* D-Tagatose 6-phosphate <=> D-Tagatose 1,6-bisphosphate. ITP + D-Tagatose 6-phosphate <=> IDP + D-Tagatose 1,6-bisphosphate (R03239, EC 2.7.1.11). Catalysed by 6-phosphofructokinase 1: pfk.
* Galactitol => Galactitol 1-phosphate. Galactitol + Protein N(pi)-phospho-L-histidine <=> Galactitol 1-phosphate + Protein histidine (R05570, EC 2.7.1.200). Catalysed by galactitol PTS system EIIA component: LMOL312_0507, LMOL312_2112, LMOL312_2633; galactitol PTS system EIIB component: LMOL312_0511, LMOL312_2111, LMOL312_2632; galactitol PTS system EIIC component: LMOL312_0512, LMOL312_2110, LMOL312_2631.
* alpha-D-Glucose <=> alpha-D-Glucose 6-phosphate. ATP + alpha-D-Glucose <=> ADP + alpha-D-Glucose 6-phosphate (R01786, EC 2.7.1.2). Catalysed by glucokinase: glcK (LMOL312_1335).
* Sucrose => D-Glucose + D-Fructose. Sucrose + H2O <=> D-Fructose + D-Glucose (R00801, EC 3.2.1.10, 3.2.1.20). Catalysed by oligo-1,6-glucosidase: malL-1 (LMOL312_0182), malL-2 (LMOL312_0255); alpha-glucosidase: LMOL312_0181.
* D-Glucose 1-phosphate <=> UDP-glucose. UTP + D-Glucose 1-phosphate <=> Diphosphate + UDP-glucose (R00289, EC 2.7.7.9). Catalysed by UTP--glucose-1-phosphate uridylyltransferase: galU (LMOL312_1079).
* D-Glucose 1-phosphate <=> alpha-D-Glucose 6-phosphate (R00959, EC 5.4.2.2). Catalysed by phosphoglucomutase: LMOL312_2435.

Compounds on the reference map, across all species:
UDP-glucose; D-Glucose; UDP-alpha-D-galactose; D-Fructose 6-phosphate; Sucrose; D-Fructose; D-Glucose 1-phosphate; Glycerone phosphate; Glycerol; D-Glyceraldehyde 3-phosphate; D-Galactose; myo-Inositol; D-Mannose; Lactose; alpha-D-Glucose; alpha-D-Galactose 1-phosphate; Raffinose; D-Glyceraldehyde; alpha-D-Glucose 6-phosphate; D-Sorbitol; D-Tagatose; D-Galactonate; alpha-D-Galactose; D-Tagatose 6-phosphate; D-Galactose 6-phosphate; N-Acetyl-D-galactosamine; 2-Dehydro-3-deoxy-D-galactonate; alpha-D-Galactosyl-(1->3)-1D-myo-inositol; 2-Dehydro-3-deoxy-6-phospho-D-galactonate; Stachyose; Galactitol; D-Galactosamine; D-Galactono-1,5-lactone; D-Galactono-1,4-lactone; UDP-alpha-D-galactofuranose; D-Tagatose 1,6-bisphosphate; Lactose 6'-phosphate; Melibiitol; Epimelibiose; 3-beta-D-Galactosyl-sn-glycerol; Melibiose; D-Gal alpha 1->6D-Gal alpha 1->6D-Glucose; Galactan; Galactitol 1-phosphate; N-Acetyl-D-galactosamine 6-phosphate; D-Galactosamine 6-phosphate

Related pathways:
* Glycolysis / Gluconeogenesis; Pentose phosphate pathway; Pentose and glucuronate interconversions; Fructose and mannose metabolism; Amino sugar and nucleotide sugar metabolism
